Menaquinone biosynthesis in Flavobacterium alvei

Class: Quinol/quinone metabolism. Proteins placed by automatic annotation (unreviewed entries).

Sub-pathway: menaquinol from 1,4-dihydroxy-2-naphthoate
Step 1 of 2: 1,4-dihydroxy-2-naphthoate polyprenyltransferase (EC 2.5.1.74). Genes: menA (C3L50_13570, A0A2S5A503)
  an all-trans-polyprenyl diphosphate + 1,4-dihydroxy-2-naphthoate + H(+) = a 2-demethylmenaquinol + CO2 + diphosphate [RHEA:26478]
Step 2 of 2: demethylmenaquinone methyltransferase (EC 2.1.1.163). Genes: menG (C3L50_07150, A0A2S5AE73)
  a 2-demethylmenaquinol + S-adenosyl-L-methionine = a menaquinol + S-adenosyl-L-homocysteine + H(+) [RHEA:42640]

Not placed at a step:
Member: 2-succinyl-5-enolpyruvyl-6-hydroxy-3-cyclohexene-1-carboxylic-acid synthase (EC 2.2.1.9). Genes: menD (C3L50_13630, A0A2S5A4Z8)
  isochorismate + 2-oxoglutarate + H(+) = 5-enolpyruvoyl-6-hydroxy-2-succinyl-cyclohex-3-ene-1-carboxylate + CO2 [RHEA:25593]
Member: 1,4-dihydroxy-2-naphthoyl-CoA synthase (EC 4.1.3.36). Genes: menB (C3L50_13575, A0A2S5A4Y7)
  2-succinylbenzoyl-CoA + H(+) = 1,4-dihydroxy-2-naphthoyl-CoA + H2O [RHEA:26562]
